L-proline biosynthesis in Acetobacter oryzoeni

Class: Amino-acid biosynthesis. Proteins placed by automatic annotation (unreviewed entries).

Sub-pathway: L-glutamate 5-semialdehyde from L-glutamate
Step 1 of 2: glutamate 5-kinase (EC 2.7.2.11). Genes: proB (EOV40_008765, A0A5B9GHN8)
  L-glutamate + ATP = L-glutamyl 5-phosphate + ADP [RHEA:14877]
Step 2 of 2: glutamate-5-semialdehyde dehydrogenase (EC 1.2.1.41). Genes: proA (EOV40_001885, A0A5B9GER6)
  L-glutamate 5-semialdehyde + phosphate + NADP(+) = L-glutamyl 5-phosphate + NADPH + H(+) [RHEA:19541]

Sub-pathway: L-proline from L-glutamate 5-semialdehyde
Step 1 of 1: pyrroline-5-carboxylate reductase (EC 1.5.1.2). Genes: proC (EOV40_012785, A0A5B9GJM3)
  L-proline + NAD(+) = (S)-1-pyrroline-5-carboxylate + NADH + 2 H(+) [RHEA:14105]
  L-proline + NADP(+) = (S)-1-pyrroline-5-carboxylate + NADPH + 2 H(+) [RHEA:14109]
